# Biotin metabolism - Methylobacterium fujisawaense
KEGG pathway mfuj00780
Organism: Methylobacterium fujisawaense (Prokaryotes > Bacteria > Alphaproteobacteria > Methylobacterium)
Projected from a reference pathway through KEGG orthologs, so not all of it need apply to this organism.
Only part of this genome's gene assignments is listed here.
Class: Metabolism > Metabolism of cofactors and vitamins

Biotin (vitamin H or vitamin B7) is the essential cofactor of biotin-dependent carboxylases, such as pyruvate carboxylase and acetyl-CoA carboxylase. Mammals cannot synthesize biotin, while in bacteria, fungi, and plants it is synthesized from pimelate thioester through different pathways. In E. coli and many organisms, pimelate thioester is derived from malonyl-ACP. The pathway starts with the methylation to malonyl-ACP methyl ester, followed by the fatty acid chain elongation cycle to form pimeloyl-ACP methyl ester, which is then demethylated to form pimeloyl-ACP. Pimeloyl-ACP is converted to biotin through the final four steps in the biotin bicyclic ring assembly, which are conserved among biotin-producing organisms. In B. subtilis, biotin is derived from pimeloyl-ACP formed by oxidative cleavage of long-chain acyl-ACPs. Some bacteria synthesize biotin from pimeloyl-CoA derived from pimelate. Biotin is covalently attached to biotin-dependent carboxylase by biotin protein ligase, also known as holocarboxylase synthase in mammals, to form an active holocarboxylase. After degradation of the biotinylated carboxylase into biocytin, it is further degraded by biotinidase to release free biotin, which is recycled in holocarboxylase synthesis. Biotin is catabolized by beta-oxidation of the valeric acid side chain or oxidation of sulfur in the heterocyclic ring.

## Biotin biosynthesis, pimeloyl-ACP/CoA => biotin (module M00123, complete in this genome)
1) Pimeloyl-[acyl-carrier protein] => 8-Amino-7-oxononanoate. Pimeloyl-[acyl-carrier protein] + L-Alanine <=> 8-Amino-7-oxononanoate + Acyl-carrier protein + CO2 (R10124, EC 2.3.1.47). Catalysed by 8-amino-7-oxononanoate synthase: ABC766_04760.
2) New starting compound: Pimeloyl-CoA => 8-Amino-7-oxononanoate. Pimeloyl-CoA + L-Alanine <=> 8-Amino-7-oxononanoate + CoA + CO2 (R03210, EC 2.3.1.47). Catalysed by 8-amino-7-oxononanoate synthase: ABC766_04760.
3) 8-Amino-7-oxononanoate => 7,8-Diaminononanoate. Reaction R03231.
4) 7,8-Diaminononanoate => Dethiobiotin. ATP + 7,8-Diaminononanoate + CO2 <=> ADP + Orthophosphate + Dethiobiotin (R03182, EC 6.3.3.3). Catalysed by dethiobiotin synthetase: bioD (ABC766_05505).
5) Dethiobiotin => Biotin. Dethiobiotin + Sulfur donor + 2 S-Adenosyl-L-methionine + 2 e- + 2 H+ <=> Biotin + 2 L-Methionine + 2 5'-Deoxyadenosine (R01078, EC 2.8.1.6). Catalysed by biotin synthase: bioB (ABC766_13520).

## Pimeloyl-ACP biosynthesis, BioC-BioH pathway, malonyl-ACP => pimeloyl-ACP (module M00572, partly present)
1) Malonyl-[acyl-carrier protein] => Malonyl-[acp] methyl ester. Reaction R09543.
2) Malonyl-[acp] methyl ester => 3-Ketoglutaryl-[acp] methyl ester. Malonyl-[acp] methyl ester + Malonyl-[acyl-carrier protein] <=> 3-Ketoglutaryl-[acp] methyl ester + CO2 + Acyl-carrier protein (R10115, EC 2.3.1.41). Catalysed by 3-oxoacyl-[acyl-carrier-protein] synthase I: fabB (ABC766_26875).
3) 3-Ketoglutaryl-[acp] methyl ester => 3-Hydroxyglutaryl-[acp] methyl ester. 3-Ketoglutaryl-[acp] methyl ester + NADPH + H+ <=> 3-Hydroxyglutaryl-[acp] methyl ester + NADP+ (R10116, EC 1.1.1.100). Catalysed by 3-oxoacyl-[acyl-carrier protein] reductase: fabG (ABC766_30895).
4) 3-Hydroxyglutaryl-[acp] methyl ester => Enoylglutaryl-[acp] methyl ester. Reaction R10117.
5) Enoylglutaryl-[acp] methyl ester => Glutaryl-[acp] methyl ester. Enoylglutaryl-[acp] methyl ester + NADPH + H+ <=> Glutaryl-[acp] methyl ester + NADP+ (R10118, EC 1.3.1.10). Catalysed by enoyl-[acyl-carrier protein] reductase I: fabI (ABC766_11800), fabI (ABC766_26885).
6) Glutaryl-[acp] methyl ester => 3-Ketopimeloyl-[acp] methyl ester. Glutaryl-[acp] methyl ester + Malonyl-[acyl-carrier protein] <=> 3-Ketopimeloyl-[acp] methyl ester + CO2 + Acyl-carrier protein (R10119, EC 2.3.1.41). Catalysed by 3-oxoacyl-[acyl-carrier-protein] synthase I: fabB.
7) 3-Ketopimeloyl-[acp] methyl ester => 3-Hydroxypimeloyl-[acp] methyl ester. 3-Ketopimeloyl-[acp] methyl ester + NADPH + H+ <=> 3-Hydroxypimeloyl-[acp] methyl ester + NADP+ (R10120, EC 1.1.1.100). Catalysed by 3-oxoacyl-[acyl-carrier protein] reductase: fabG.
8) 3-Hydroxypimeloyl-[acp] methyl ester => Enoylpimeloyl-[acp] methyl ester. Reaction R10121.
9) Enoylpimeloyl-[acp] methyl ester => Pimeloyl-[acyl-carrier protein] methyl ester. Enoylpimeloyl-[acp] methyl ester + NADPH + H+ <=> Pimeloyl-[acyl-carrier protein] methyl ester + NADP+ (R10122, EC 1.3.1.10). Catalysed by enoyl-[acyl-carrier protein] reductase I: fabI.
10) Pimeloyl-[acyl-carrier protein] methyl ester => Pimeloyl-[acyl-carrier protein]. Reaction R09725.

## Further reactions
8-Amino-7-(carboxyamino)nonanoate => Dethiobiotin. 8-Amino-7-(carboxyamino)nonanoate + ATP <=> Dethiobiotin + ADP + Orthophosphate (R12934, EC 6.3.3.3). Catalysed by dethiobiotin synthetase: bioD.

## Modules complete in this genome
Biotin biosynthesis, pimeloyl-ACP/CoA => biotin (M00123)
